Organism: Micromonospora auratinigra. Proteins placed by automatic annotation (unreviewed entries).

Sub-pathway: alpha-ribazole from 5,6-dimethylbenzimidazole
Step 1 of 2: nicotinate-nucleotide--dimethylbenzimidazole phosphoribosyltransferase (EC 2.4.2.21). Genes: cobT (GA0070611_3338, A0A1A8ZR26)
  5,6-dimethylbenzimidazole + nicotinate beta-D-ribonucleotide = alpha-ribazole 5'-phosphate + nicotinate + H(+) [RHEA:11196]

Pathway: alpha-ribazole biosynthesis (nucleoside biosynthesis) in Micromonospora auratinigra.
